A KEGG organism pathway
Organism: Terrisporobacter vanillatitrophus (Prokaryotes > Bacteria > Clostridia > Terrisporobacter)
Genes are placed on KEGG's reference pathway by orthology. The organism may not use every step.
Only part of this genome's gene assignments is listed here.

Reactions
  2,4-Diamino-6-nitrotoluene <=> 2,4-Diamino-6-hydroxylaminotoluene (R08034, EC 1.2.7.1, 1.2.7.4). Catalysed by pyruvate ferredoxin oxidoreductase beta subunit: porB (TVTCOM_25810); anaerobic carbon-monoxide dehydrogenase iron sulfur subunit: padI (TVTCOM_11790); anaerobic carbon-monoxide dehydrogenase catalytic subunit: cooS2 (TVTCOM_05220), cooS1_1 (TVTCOM_11780), cooS1_2 (TVTCOM_16010), acsA (TVTCOM_36200).

The pathway described above: Nitrotoluene degradation - Terrisporobacter vanillatitrophus
KEGG pathway tvt00633
Class: Metabolism > Xenobiotics biodegradation and metabolism
